L-phenylalanine biosynthesis in Coniochaeta ligniaria NRRL 30616

Class: Amino-acid biosynthesis. Proteins placed by automatic annotation (unreviewed entries).

Sub-pathway: phenylpyruvate from prephenate
Step 1 of 1: prephenate dehydratase (EC 4.2.1.51). Genes: CONLIGDRAFT_628325 (A0A1J7J054)
  prephenate + H(+) = 3-phenylpyruvate + CO2 + H2O [RHEA:21648]
